(R)-pantothenate biosynthesis in Epilithonimonas bovis DSM 19482

Class: Cofactor biosynthesis. Proteins placed by automatic annotation (unreviewed entries).

Sub-pathway: (R)-pantoate from 3-methyl-2-oxobutanoate
Step 1 of 2: 3-methyl-2-oxobutanoate hydroxymethyltransferase (EC 2.1.2.11). Genes: panB (SAMN05660493_00510, A0A1U7PTJ8)
  (6R)-5,10-methylene-5,6,7,8-tetrahydrofolate + 3-methyl-2-oxobutanoate + H2O = 2-dehydropantoate + (6S)-5,6,7,8-tetrahydrofolate [RHEA:11824]

Sub-pathway: beta-alanine from L-aspartate
Step 1 of 1: aspartate 1-decarboxylase (EC 4.1.1.11). Genes: panD (SAMN05660493_01901, A0A1U7PWC1)
  L-aspartate + H(+) = beta-alanine + CO2 [RHEA:19497]

Sub-pathway: (R)-pantothenate from (R)-pantoate and beta-alanine
Step 1 of 1: pantoate--beta-alanine ligase (AMP-forming) (EC 6.3.2.1). Genes: panC (SAMN05660493_00410, A0A1U7PUX9)
  (R)-pantoate + beta-alanine + ATP = (R)-pantothenate + AMP + diphosphate + H(+) [RHEA:10912]
